Tartrate degradation in Paracoccus hibiscisoli

Class: Carbohydrate acid metabolism. Proteins placed by automatic annotation (unreviewed entries).

Sub-pathway: 2-hydroxy-3-oxosuccinate from L-tartrate
Step 1 of 1: tartrate decarboxylase (EC 4.1.1.73); D-malate dehydrogenase (decarboxylating) (EC 1.1.1.83); tartrate dehydrogenase (EC 1.1.1.93). Genes: FA740_08795 (A0A4U0R8R8)
  (2R,3R)-tartrate + H(+) = (R)-glycerate + CO2 [RHEA:13317]
  (R)-malate + NAD(+) = pyruvate + CO2 + NADH [RHEA:18365]
  (2R,3R)-tartrate + NAD(+) = 2-hydroxy-3-oxosuccinate + NADH + H(+) [RHEA:15209]
  (2R,3S)-tartrate + NAD(+) = 2-hydroxy-3-oxosuccinate + NADH + H(+) [RHEA:16457]
  tartrate + NAD(+) = 2-hydroxy-3-oxosuccinate + NADH + H(+) [RHEA:18853]
